AT4G28140 targets
Arabidopsis thaliana, PlantRegMap

Targets with a motif in open or footprinted chromatin (1285):
2-Cys Prx B, 4CL1, A/N-InvC, AAE18, ABCB25, ABCB29, ABO5, ACA11, ACR5, ADNT1, ADR1-L2, AFP2, AFR, AGF2, AGL26, AGL30, AGP17, AGP18, AGP9, AIRP2, AMK2, AN, AP1, APC7, APG10,
APPR6, AQI, ARO3, ARP6, ASA1, ASG3, ASHR2, ASN1, AT1G01448, AT1G01890, AT1G01930, AT1G01940, AT1G01990, AT1G02180, AT1G02190, AT1G02405, AT1G02410, AT1G02740, AT1G02750, AT1G02816, AT1G02890, AT1G02960, AT1G03180, AT1G03370, AT1G03560,
AT1G03570, AT1G03650, AT1G04945, AT1G05280, AT1G05350, AT1G05840, AT1G05860, AT1G06200, AT1G06210, AT1G06630, AT1G06720, AT1G06730, AT1G06840, AT1G07119, AT1G07820, AT1G07830, AT1G07990, AT1G08050, AT1G08400, AT1G08410, AT1G08710, AT1G08845, AT1G08950, AT1G10720, AT1G11220,
AT1G11230, AT1G11640, AT1G11710, AT1G11960, AT1G11970, AT1G12020, AT1G12440, AT1G12470, AT1G12500, AT1G13390, AT1G13780, AT1G14060, AT1G14300, AT1G14310, AT1G14680, AT1G14810, AT1G14990, AT1G15150, AT1G15165, AT1G15175, AT1G15180, AT1G15530, AT1G15825, AT1G15930, AT1G16210,
AT1G16270, AT1G16445, AT1G16650, AT1G16850, AT1G17330, AT1G17350, AT1G17520, AT1G18280, AT1G18540, AT1G18560, AT1G18680, AT1G19290, AT1G19485, AT1G20060, AT1G20065, AT1G20100, AT1G20110, AT1G20410, AT1G20420, AT1G20480, AT1G20490, AT1G20691, AT1G20750, AT1G20760, AT1G21350,
AT1G21770, AT1G21975, AT1G22630, AT1G22750, AT1G23440, AT1G23465, AT1G24080, AT1G24090, AT1G24350, AT1G26160, AT1G26660, AT1G27050, AT1G27090, AT1G27213, AT1G27480, AT1G27520, AT1G28540, AT1G29470, AT1G29680, AT1G30800, AT1G30910, AT1G31760, AT1G31835, AT1G31840, AT1G33250,
AT1G33260, AT1G33290, AT1G33415, AT1G34010, AT1G34020, AT1G34110, AT1G34220, AT1G34300, AT1G34315, AT1G44770, AT1G44780, AT1G44920, AT1G44960, AT1G47340, AT1G48200, AT1G48210, AT1G48230, AT1G48550, AT1G48560, AT1G48580, AT1G48950, AT1G49170, AT1G49380, AT1G49610, AT1G50380,
AT1G50510, AT1G51310, AT1G51370, AT1G51380, AT1G51440, AT1G51580, AT1G52220, AT1G53080, AT1G53200, AT1G53325, AT1G53330, AT1G53780, AT1G53785, AT1G54260, AT1G54310, AT1G55090, AT1G55265, AT1G55535, AT1G55625, AT1G56085, AT1G56130, AT1G56140, AT1G56180, AT1G59885, AT1G60080,
AT1G60525, AT1G61350, AT1G61770, AT1G62421, AT1G62422, AT1G62970, AT1G64563, AT1G64583, AT1G65070, AT1G65080, AT1G65950, AT1G66900, AT1G67300, AT1G67792, AT1G68568, AT1G69070, AT1G69300, AT1G70150, AT1G70581, AT1G70590, AT1G71020, AT1G71350, AT1G71490, AT1G71730, AT1G71740,
AT1G71850, AT1G71865, AT1G72060, AT1G72130, AT1G72500, AT1G72530, AT1G73180, AT1G73380, AT1G73710, AT1G73875, AT1G73885, AT1G74330, AT1G74370, AT1G74456, AT1G75335, AT1G75370, AT1G76728, AT1G77340, AT1G77350, AT1G77370, AT1G77480, AT1G77680, AT1G77880, AT1G78265, AT1G78790,
AT1G78840, AT1G78915, AT1G79075, AT1G79290, AT1G80060, AT1G80325, AT2G01060, AT2G01070, AT2G01300, AT2G01480, AT2G01710, AT2G01820, AT2G02400, AT2G03130, AT2G03660, AT2G03667, AT2G04540, AT2G05590, AT2G05752, AT2G05755, AT2G05760, AT2G06000, AT2G14247, AT2G14255, AT2G15320,
AT2G16460, AT2G17020, AT2G17030, AT2G17930, AT2G17940, AT2G17972, AT2G18190, AT2G18400, AT2G18410, AT2G18900, AT2G19630, AT2G20060, AT2G20330, AT2G20784, AT2G20790, AT2G20920, AT2G21290, AT2G21720, AT2G22530, AT2G22890, AT2G23070, AT2G23321, AT2G23348, AT2G23390, AT2G24395,
AT2G24945, AT2G25800, AT2G26200, AT2G26810, AT2G27480, AT2G27505, AT2G28790, AT2G28920, AT2G29620, AT2G29770, AT2G30020, AT2G31140, AT2G32315, AT2G32320, AT2G32415, AT2G33180, AT2G33430, AT2G34300, AT2G34970, AT2G35040, AT2G35050, AT2G36030, AT2G36240, AT2G36300, AT2G37110,
AT2G37150, AT2G37160, AT2G37310, AT2G37320, AT2G37510, AT2G37585, AT2G38680, AT2G38780, AT2G39020, AT2G39260, AT2G39270, AT2G40020, AT2G40085, AT2G40095, AT2G40430, AT2G40480, AT2G40760, AT2G41178, AT2G41190, AT2G41550, AT2G41760, AT2G41780, AT2G42230, AT2G42240, AT2G42320,
AT2G42450, AT2G42650, AT2G42720, AT2G42920, AT2G43235, AT2G43370, AT2G43800, AT2G44255, AT2G44500, AT2G44525, AT2G44660, AT2G44730, AT2G44770, AT2G45290, AT2G45530, AT2G45990, AT2G46150, AT2G46160, AT2G46230, AT2G46662, AT2G46900, AT2G47115, AT2G47844, AT2G48100, AT3G01060,
AT3G01705, AT3G01790, AT3G01800, AT3G01820, AT3G01920, AT3G01930, AT3G02010, AT3G02480, AT3G02650, AT3G02760, AT3G03010, AT3G03020, AT3G03100, AT3G03130, AT3G03150, AT3G03160, AT3G03610, AT3G04160, AT3G04350, AT3G04590, AT3G04600, AT3G04780, AT3G04850, AT3G04854, AT3G04890,
AT3G05220, AT3G05250, AT3G05350, AT3G05570, AT3G06150, AT3G06480, AT3G06520, AT3G07090, AT3G07300, AT3G07760, AT3G07790, AT3G08600, AT3G09360, AT3G09410, AT3G09430, AT3G09440, AT3G09750, AT3G09890, AT3G09960, AT3G10680, AT3G10720, AT3G10845, AT3G11100, AT3G11110, AT3G11450,
AT3G11591, AT3G11640, AT3G11800, AT3G12260, AT3G12502, AT3G12510, AT3G12835, AT3G12870, AT3G12880, AT3G13223, AT3G13275, AT3G13277, AT3G13500, AT3G13700, AT3G13800, AT3G13880, AT3G13910, AT3G14075, AT3G14120, AT3G14160, AT3G14920, AT3G15260, AT3G15351, AT3G15356, AT3G15670,
AT3G16990, AT3G17620, AT3G17626, AT3G17640, AT3G17710, AT3G18210, AT3G18230, AT3G18410, AT3G18870, AT3G19360, AT3G19630, AT3G19740, AT3G19870, AT3G20710, AT3G21295, AT3G22070, AT3G22100, AT3G22180, AT3G22600, AT3G22980, AT3G23090, AT3G23660, AT3G23940, AT3G24200, AT3G24506,
AT3G24840, AT3G24860, AT3G25210, AT3G25430, AT3G25660, AT3G25716, AT3G25805, AT3G26147, AT3G26480, AT3G26580, AT3G26630, AT3G26700, AT3G27770, AT3G29305, AT3G29310, AT3G29330, AT3G32930, AT3G44010, AT3G44190, AT3G44430, AT3G44798, AT3G45040, AT3G45050, AT3G45820, AT3G45830,
AT3G46450, AT3G47080, AT3G47341, AT3G47610, AT3G47630, AT3G47910, AT3G47940, AT3G48460, AT3G48490, AT3G48660, AT3G48880, AT3G49100, AT3G49230, AT3G49910, AT3G49990, AT3G50140, AT3G50230, AT3G50370, AT3G50650, AT3G50651, AT3G50790, AT3G51180, AT3G51265, AT3G51270, AT3G51500,
AT3G51980, AT3G52860, AT3G52960, AT3G54000, AT3G54250, AT3G54804, AT3G55160, AT3G56120, AT3G56830, AT3G57570, AT3G57630, AT3G57980, AT3G58110, AT3G58140, AT3G58600, AT3G58660, AT3G59068, AT3G59350, AT3G59640, AT3G60300, AT3G60805, AT3G60810, AT3G60960, AT3G61010, AT3G61100,
AT3G61105, AT3G61260, AT3G61790, AT3G62120, AT3G62200, AT3G62422, AT3G62710, AT3G62810, AT3G62870, AT3G63380, AT3G63390, AT3G63400, AT4G00893, AT4G00895, AT4G01023, AT4G01400, AT4G01865, AT4G01870, AT4G02200, AT4G02820, AT4G02940, AT4G03175, AT4G03405, AT4G04614, AT4G05460,
AT4G08580, AT4G09012, AT4G09649, AT4G10740, AT4G10750, AT4G10800, AT4G11300, AT4G12010, AT4G13110, AT4G13710, AT4G13720, AT4G14145, AT4G14270, AT4G14530, AT4G14805, AT4G14820, AT4G14920, AT4G15260, AT4G15730, AT4G15830, AT4G17085, AT4G17140, AT4G17420, AT4G17760, AT4G18030,
AT4G18520, AT4G18530, AT4G19150, AT4G19220, AT4G19380, AT4G19985, AT4G20030, AT4G21300, AT4G21720, AT4G22120, AT4G22320, AT4G22760, AT4G23330, AT4G23930, AT4G25386, AT4G25390, AT4G25550, AT4G25680, AT4G25710, AT4G25719, AT4G26120, AT4G26225, AT4G26230, AT4G26480, AT4G26555,
AT4G27050, AT4G27090, AT4G27100, AT4G27852, AT4G28020, AT4G28180, AT4G28430, AT4G29090, AT4G29410, AT4G29415, AT4G30990, AT4G31290, AT4G31930, AT4G33060, AT4G33355, AT4G33467, AT4G33666, AT4G33905, AT4G34090, AT4G35295, AT4G35730, AT4G35985, AT4G36245, AT4G36550, AT4G36600,
AT4G36660, AT4G36808, AT4G37380, AT4G37440, AT4G38405, AT4G38410, AT4G38660, AT4G39040, AT4G39150, AT4G39404, AT4G39600, AT4G39838, AT4G40050, AT5G01070, AT5G01175, AT5G01910, AT5G02220, AT5G02450, AT5G02480, AT5G02570, AT5G02815, AT5G02850, AT5G02870, AT5G02950, AT5G03100,
AT5G03350, AT5G03890, AT5G04047, AT5G04050, AT5G04670, AT5G04710, AT5G04885, AT5G05090, AT5G05330, AT5G05550, AT5G05965, AT5G06120, AT5G06280, AT5G06330, AT5G06360, AT5G06890, AT5G07135, AT5G07890, AT5G07900, AT5G08450, AT5G08540, AT5G08660, AT5G09380, AT5G09390, AT5G09445,
AT5G09540, AT5G09800, AT5G10700, AT5G10880, AT5G11330, AT5G11340, AT5G11720, AT5G11840, AT5G11850, AT5G11960, AT5G12310, AT5G12320, AT5G12850, AT5G13780, AT5G14600, AT5G14850, AT5G15175, AT5G15190, AT5G15220, AT5G15280, AT5G15300, AT5G15870, AT5G16210, AT5G16220, AT5G16235,
AT5G16420, AT5G16860, AT5G17000, AT5G17370, AT5G17847, AT5G17900, AT5G18150, AT5G18200, AT5G18661, AT5G18790, AT5G18800, AT5G18850, AT5G19025, AT5G19050, AT5G19110, AT5G19300, AT5G19540, AT5G19875, AT5G19900, AT5G19950, AT5G19960, AT5G20370, AT5G20740, AT5G22340, AT5G22680,
AT5G22690, AT5G22730, AT5G23520, AT5G23700, AT5G24450, AT5G24640, AT5G24740, AT5G24990, AT5G25070, AT5G25080, AT5G25230, AT5G25752, AT5G25754, AT5G25757, AT5G26731, AT5G27390, AT5G27460, AT5G27470, AT5G27730, AT5G28262, AT5G35100, AT5G35160, AT5G37750, AT5G38220, AT5G38520,
AT5G38670, AT5G38890, AT5G38990, AT5G39410, AT5G40460, AT5G40500, AT5G40510, AT5G40520, AT5G40530, AT5G41170, AT5G42110, AT5G42770, AT5G42950, AT5G43245, AT5G43680, AT5G43870, AT5G44010, AT5G44300, AT5G44450, AT5G44530, AT5G45020, AT5G45490, AT5G45740, AT5G45790, AT5G46030,
AT5G46390, AT5G46874, AT5G46910, AT5G47090, AT5G47590, AT5G47660, AT5G47930, AT5G48040, AT5G48530, AT5G48980, AT5G49040, AT5G49530, AT5G50360, AT5G51110, AT5G51130, AT5G51510, AT5G51740, AT5G51770, AT5G52070, AT5G52380, AT5G53070, AT5G53110, AT5G53340, AT5G53850, AT5G53880,
AT5G54860, AT5G55220, AT5G55508, AT5G55580, AT5G55855, AT5G56140, AT5G56260, AT5G57300, AT5G57310, AT5G57391, AT5G57567, AT5G57710, AT5G58410, AT5G58450, AT5G58480, AT5G59020, AT5G59060, AT5G59070, AT5G59530, AT5G59740, AT5G59945, AT5G60000, AT5G60030, AT5G60590, AT5G60963,
AT5G61412, AT5G62060, AT5G62580, AT5G62840, AT5G62930, AT5G62950, AT5G63290, AT5G63300, AT5G63370, AT5G63380, AT5G63820, AT5G64170, AT5G64180, AT5G64430, AT5G65120, AT5G65400, AT5G65445, AT5G65540, AT5G65575, AT5G65615, AT5G66080, AT5G66540, AT5G67170, AT5G67220, ATAF1,
ATARD2, ATI1, ATKRS-1, ATL43, ATL63, ATMAK3, ATMRK1, ATN1, ATPD, ATS1, AtSPO22, ATSUV3, ATZW10, AUG2, AXS2, BAG6, BAS1, BBX13, BETA-OHASE 1, BGLU46, BIO2, BIOF, BNS, BPC3, BPM4,
BRU6, BTF3, bZIP43, BZIP53, CAND1, CAT5, CBL3, CCR3, CDC48C, CDF1, CDPK6, CDSP32, CER9, CFIM-25, CFM2, CGL1, CH1, CINV1, CIPK17, CIPK4, CIPK7, CKA3, ckl4, CKS, CLE14,
CLPC1, CLPX, CM2, CML37, CNGC6, CNX3, COP8, CPB, cpHsc70-2, CPSF73-II, CRF1, CRK24, CRY2, CSI1, CSR1, CUL1, CW7, CXE13, CYCP1;1, CYCP4;1, DAA1, DBP1, DBR1, DEG15, DiT1,
DMS11, DRB4, DRM2, DRT102, DUO3, EDA9, eIFiso4G2, EIP9, ELC, ELF4-L1, ELF5A-1, emb1513, EMB1674, emb2411, emb2444, emb2734, emb2737, EMB2752, EMB2765, EMB2770, EMB93, ENO1, ENODL16, ENODL7, ERL1,
ESP1, ETR1, EULS3, EX2, EXO70D3, EXO84B, EXP3, EYE, FADA, FAMT, FAP1, FAS2, FATB, FBA4, FBS4, FC2, FCLY, FDM3, FER3, Fes1C, FHY1, FLA16, FLA17, FLA20, FMO GS-OX5,
FRA1, FRI, FRO3, FRS1, FSD3, FTRA2, FtsHi1, G6PD5, GAUT3, GC5, GCH, GDPD5, GEM, GFA2, GH9B18, GIP1, GLCAK, GLY2, GolS1, GolS2, GPAT6, GSL05, GSTF10, GSTU13, HAM1,
HAM2, HAOX2, HDA08, HDA15, HEMC, HEN2, HIT1, HMGB2, HMGB5, HSF1, HSL1, HSP93-III, HUA2, HVA22H, HVA22K, IAR1, IDH-V, IMD2, IMS1, IRX9-L, ISPF, KDTA, KMS2, LACS6, LARP1b,
LARP6a, LBD11, LCD1, LCV1, LEA4-5, LFR, LGT9, LHB1B1, LHCB4.2, LKP2, LLG1, LPA1, LRB1, LRP1, LSF1, LSM1B, LSMT-L, LTPG1, LWD2, MAML-4, MAP1D, MAPR2, MED22B, MED9, MEE12,
MEE50, MEF19, MEF29, MEI1, MEKK1, MGT4, MGT7, MHX, MIR405a, MIR777, MIR848, MORF6, MSH3, MSL3, MSR1, MSR2, mtHsc70-1, MTM1, MTP11, MUR3, MYB122, MYB77, MYBR1, MYC3, NAC004,
NAGK, NAP7, NDB2, NdhN, NDL1, NDP1, NET3A, NF-YB11, NF-YB3, NF-YC1, NFS1, NFXL2, NHL25, NIMIN-2, NodGS, NP3, NRAMP1, NRAMP6, NRPB2, NS1, NUDX25, OCT3, OPS, OPT4, ORC5,
OTC, OTLD1, OTP43, OTP51, OXA1, p24beta2, PAB4, PABN1, PCB2, PDCB5, PDE320, PDIL5-1, PEP, PERK14, PEX12, PEX4, PFK2, PFL, PGPS2, PH1, PHR1, PIRL2, PLS, PME44, PNM1,
POM1, PP2-A1, PP2-A15, PP2-A7, PPa4, PQL3, PRA1.B2, PRA1.E, PRA1.F4, PRA7, PRMT10, PRMT11, PRMT3, PRORP2, PRR9, PSAH2, PTP1, PUB23, PUB49, PUX1, RA-5, RAB1C, RAD54, RAN3, RANGAP1,
RAP2.7, RBL2, RCD1, RCY1, RDR2, REV3, RH1, RHB1A, RHL2, RHL41, RIBA3, RIN1, RIN4, RIPK, RKP, RLK, RLP16, RLP51, RMA3, ROS3, RPB5E, RPL16B, RPL23AA, RPL4, RPS2,
RS27A, RS31a, SAR1, SAUR21, SC35, SCAMP2, scpl50, SDG20, SDN2, SDR5, SECE1, SERAT1;1, SEX4, SIB1, SK20, SK21, SKIP5, sks5, smB, SMO1-2, SNM1, SNOR37-2, SNX2b, SOS4, SOS5,
SOX, SPHK2, SPR1, SPX4, STN8, STV1, SULA, SUT2, SUT4, SUVH3, SWAP70, SYP42, TAF12, TAP46, TDP1, TERT, TET2, TET4, TEX1, TFIIB, THO5, Tic20-I, TIM13, TIM23-1, TMT3,
TOP3A, TPI, TPR3, TSC10B, TSPO, TTG1, TTN5, ty2, UBC32, UBP17, UBP24, UCH1, UCNL, UDG4, UGT71C3, UKL3, UMAMIT40, UNE2, VAD1, VIP3, VRN5, WIN1, WIP3, WPP1, WRKY15,
WRKY19, WRKY25, WRKY48, XRN2, XTH19, XXT4, XXT5, Y14, YLS8, ZCW7
